Alpha-ribazole biosynthesis in Mycolicibacterium pulveris

Class: Nucleoside biosynthesis. Proteins placed by automatic annotation (unreviewed entries).

Sub-pathway: alpha-ribazole from 5,6-dimethylbenzimidazole
Step 1 of 2: nicotinate-nucleotide--dimethylbenzimidazole phosphoribosyltransferase (EC 2.4.2.21). Genes: cobT (MPUL_43790, A0A7I7UR16)
  5,6-dimethylbenzimidazole + nicotinate beta-D-ribonucleotide = alpha-ribazole 5'-phosphate + nicotinate + H(+) [RHEA:11196]
